Phospholipid metabolism in Rhizorhapis suberifaciens

Class: Lipid metabolism. Proteins placed by automatic annotation (unreviewed entries).

Member: acyl phosphate:glycerol-3-phosphate acyltransferase (EC 2.3.1.275). Genes: plsY (HNQ99_002421, A0A840HX02)
  an acyl phosphate + sn-glycerol 3-phosphate = a 1-acyl-sn-glycero-3-phosphate + phosphate [RHEA:34075]
Member: phosphate acyltransferase (EC 2.3.1.274). Genes: plsX (HNQ99_001225, A0A840HT90)
  a fatty acyl-[ACP] + phosphate = an acyl phosphate + holo-[ACP] [RHEA:42292]
